Organism: Homo sapiens

Components:
1. SPANXN5 (Sperm protein associated with the nucleus on the X chromosome N5, UniProt Q5MJ07)
2. DESI1 (Desumoylating isopeptidase 1, UniProt Q6ICB0)
3. PRUNE1 (Exopolyphosphatase PRUNE1, UniProt Q86TP1)
4. LACC1 (Purine nucleoside phosphorylase LACC1, UniProt Q8IV20)

hu.MAP: huMAP3_13247.1
Evidence: machine learning method evidence used in automatic assertion (ECO:0008004)

Complex: Predicted complex DESI1-LACC1-PRUNE1-SPANXN5
Complex Portal accession: CPX-16208